Leukoencephalopathy with Dystonia and Motor Neuropathy
Mus musculus, Rat Genome Database disease ontology annotations

Identifier: DOID:9004065
Synonyms: autosomal dominant isolated somatotropin deficiency; leukoencephalopathy with dystonia and motor neuropathy, SCPx-deficient; LKDMN; STEROL CARRIER PROTEIN 2 DEFICIENCY
Parent terms: is a polyneuropathy; is a dystonia; is a Leukoencephalopathies
Evidence codes: ISO sequence orthology

Genes annotated directly (1):
- Scp2 (sterol carrier protein 2, liver): ISO from OMIM; ISO from ClinVar PMID:16199547
